One subsystem of EMBL GEMs Prochlorococcus marinus str NATL2A, a genome-scale metabolic model of Prochlorococcus marinus str NATL2A: 8 reactions and 9 genes.
The model file names no subsystems; reactions are grouped by the subsystem or pathway that their identifiers have in BiGG, VMH, KEGG or MetaCyc, so a group may be only a fragment of its pathway.

reaction | equation | compartment | EC | gene rule | PMID
Glycolaldehyde dehydrogenase | Glycolaldehyde + H2O + NAD+ -> Glycolate + 2 H+ + NADH | cytosol | 1.2.1.21 | WP_011294343.1 | -
Aminomethyltransferase | 5-Formyltetrahydrofolate + H+ -> H2O + 5,10-Methenyltetrahydrofolate | cytosol | 2.1.2.10 | WP_011294789.1 or WP_011295633.1 | -
Methenyltetrahydrofolate cyclohydrolase | H2O + 5,10-Methenyltetrahydrofolate <-> 10-Formyltetrahydrofolate + H+ | cytosol | 3.5.4.9 | WP_011294771.1 | -
Formyltetrahydrofolate deformylase | 10-Formyltetrahydrofolate + H2O -> Formate + H+ + 5,6,7,8-Tetrahydrofolate | cytosol | 3.5.1.10 | WP_011295654.1 | -
Glycine Cleavage System | Glycine + NAD+ + 5,6,7,8-Tetrahydrofolate -> CO2 + 5,10-Methylenetetrahydrofolate + NADH + Ammonium | cytosol | 2.1.2.10 | WP_011294952.1 and WP_011295611.1 and WP_011295612.1 and WP_011295633.1 | -
Methylenetetrahydrofolate dehydrogenase (NADP) | 5,10-Methylenetetrahydrofolate + NADP+ <-> 5,10-Methenyltetrahydrofolate + NADPH | cytosol | 1.5.1.5 | WP_011294771.1 | -
Tetrahydrofolate aminomethyltransferase | H2O + 5,10-Methenyltetrahydrofolate -> 5-Formyltetrahydrofolate + H+ | cytosol | 2.1.2.10 | - | -
5 10 methylenetetrahydrofolatereductase  NADPH | 2 H+ + 5,10-Methylenetetrahydrofolate + NADPH -> 5-Methyltetrahydrofolate + NADP+ | cytosol | 1.5.1.20 | WP_011294152.1 | -

Genes: WP_011294789.1, WP_011295633.1, WP_011295654.1, WP_011294343.1, WP_011294952.1, WP_011295611.1, WP_011295612.1, WP_011294771.1, WP_011294152.1

Subsystem: Folate Metabolism